# Protein homeostasis > ubiquitin-proteasome system > N-degron pathways > Pro/N-degron pathway > GID ubiquitination complex

Organism: Asparagus officinalis
Source: MapMan bin assignment (PLAZA 5.0)

Protein homeostasis > ubiquitin-proteasome system > N-degron pathways > Pro/N-degron pathway > GID ubiquitination complex > component RanBPM/GID1 (1):
evm.TU.AsparagusV1_Unassigned.16.V1.1

Protein homeostasis > ubiquitin-proteasome system > N-degron pathways > Pro/N-degron pathway > GID ubiquitination complex > ubiquitin ligase component GID2 (2):
- evm.TU.AsparagusV1_09.1599.V1.1
- evm.TU.AsparagusV1_02.1416.V1.1

Protein homeostasis > ubiquitin-proteasome system > N-degron pathways > Pro/N-degron pathway > GID ubiquitination complex > ubiquitin-conjugating component GID3 (3):
evm.TU.AsparagusV1_04.416.V1.1 evm.TU.AsparagusV1_05.2325.V1.1 evm.TU.AsparagusV1_07.1873.V1.1

Protein homeostasis > ubiquitin-proteasome system > N-degron pathways > Pro/N-degron pathway > GID ubiquitination complex > N-recognin component GID4/GID10 (1):
evm.TU.AsparagusV1_07.78.V1.1

Protein homeostasis > ubiquitin-proteasome system > N-degron pathways > Pro/N-degron pathway > GID ubiquitination complex > component GID5 (1):
- evm.TU.AsparagusV1_08.997.V1.1

Protein homeostasis > ubiquitin-proteasome system > N-degron pathways > Pro/N-degron pathway > GID ubiquitination complex > deubiquitinase component (GID6/UBP14) (1):
- evm.TU.AsparagusV1_06.267.V1.1

Protein homeostasis > ubiquitin-proteasome system > N-degron pathways > Pro/N-degron pathway > GID ubiquitination complex > component GID7 (4):
- evm.TU.AsparagusV1_08.2950.V1.1
- evm.TU.AsparagusV1_10.1880.V1.1
- evm.TU.AsparagusV1_06.39.V1.1
- evm.TU.AsparagusV1_03.613.V1.1

Protein homeostasis > ubiquitin-proteasome system > N-degron pathways > Pro/N-degron pathway > GID ubiquitination complex > component GID8 (2):
evm.TU.AsparagusV1_06.294.V1.1, evm.TU.AsparagusV1_08.2715.V1.1

Protein homeostasis > ubiquitin-proteasome system > N-degron pathways > Pro/N-degron pathway > GID ubiquitination complex > component GID9 (1):
- evm.TU.AsparagusV1_06.298.V1.1

Identifier: 19.2.1.3.1
Parent bin: Protein homeostasis > ubiquitin-proteasome system > N-degron pathways > Pro/N-degron pathway
Child terms with annotated genes: Protein homeostasis > ubiquitin-proteasome system > N-degron pathways > Pro/N-degron pathway > GID ubiquitination complex > component RanBPM/GID1 (1); Protein homeostasis > ubiquitin-proteasome system > N-degron pathways > Pro/N-degron pathway > GID ubiquitination complex > ubiquitin ligase component GID2 (2); Protein homeostasis > ubiquitin-proteasome system > N-degron pathways > Pro/N-degron pathway > GID ubiquitination complex > ubiquitin-conjugating component GID3 (3); Protein homeostasis > ubiquitin-proteasome system > N-degron pathways > Pro/N-degron pathway > GID ubiquitination complex > N-recognin component GID4/GID10 (1); Protein homeostasis > ubiquitin-proteasome system > N-degron pathways > Pro/N-degron pathway > GID ubiquitination complex > component GID5 (1); Protein homeostasis > ubiquitin-proteasome system > N-degron pathways > Pro/N-degron pathway > GID ubiquitination complex > deubiquitinase component (GID6/UBP14) (1); Protein homeostasis > ubiquitin-proteasome system > N-degron pathways > Pro/N-degron pathway > GID ubiquitination complex > component GID7 (4); Protein homeostasis > ubiquitin-proteasome system > N-degron pathways > Pro/N-degron pathway > GID ubiquitination complex > component GID8 (2); Protein homeostasis > ubiquitin-proteasome system > N-degron pathways > Pro/N-degron pathway > GID ubiquitination complex > component GID9 (1)
